A KEGG organism pathway
Organism: Leisingera methylohalidivorans (Prokaryotes > Bacteria > Alphaproteobacteria > Leisingera)
Derived from the reference map by orthology, which does not show that the pathway is active here.
Only part of this genome's gene assignments is listed here.

Reaction sequence 1:
1. alpha-D-Glucose => alpha-D-Glucose 6-phosphate. ATP + alpha-D-Glucose <=> ADP + alpha-D-Glucose 6-phosphate (R01786, EC 2.7.1.2). Catalysed by glucokinase: METH_14100.
2. alpha-D-Glucose 6-phosphate <=> D-Fructose 6-phosphate (R13199, EC 5.3.1.9). Catalysed by glucose-6-phosphate isomerase: METH_09685, METH_16235.
3. D-Fructose 6-phosphate => D-Fructose 1,6-bisphosphate. ATP + D-Fructose 6-phosphate <=> ADP + D-Fructose 1,6-bisphosphate (R00756, EC 2.7.1.11). Catalysed by 6-phosphofructokinase 2: METH_23160.
4. D-Fructose 1,6-bisphosphate <=> Glycerone phosphate + D-Glyceraldehyde 3-phosphate (R01068, EC 4.1.2.13). Catalysed by fructose-bisphosphate aldolase, class I: METH_05485.
5. Glycerone phosphate <=> D-Glyceraldehyde 3-phosphate. D-Glyceraldehyde 3-phosphate <=> Glycerone phosphate (R01015, EC 5.3.1.1). Catalysed by triosephosphate isomerase (TIM): METH_11655.
6. D-Glyceraldehyde 3-phosphate <=> 3-Phospho-D-glyceroyl phosphate. D-Glyceraldehyde 3-phosphate + Orthophosphate + NAD+ <=> 3-Phospho-D-glyceroyl phosphate + NADH + H+ (R01061, EC 1.2.1.12). Catalysed by glyceraldehyde 3-phosphate dehydrogenase (phosphorylating): gapA (METH_03645), gapA (METH_09075), METH_14070.
7. 3-Phospho-D-glyceroyl phosphate <=> 3-Phospho-D-glycerate. ATP + 3-Phospho-D-glycerate <=> ADP + 3-Phospho-D-glyceroyl phosphate (R01512, EC 2.7.2.3). Catalysed by phosphoglycerate kinase: pgk (METH_09235).
8. 3-Phospho-D-glycerate <=> 2-Phospho-D-glycerate. 2-Phospho-D-glycerate <=> 3-Phospho-D-glycerate (R01518, EC 5.4.2.12). Catalysed by 2,3-bisphosphoglycerate-independent phosphoglycerate mutase: METH_18775.
9. 2-Phospho-D-glycerate <=> Phosphoenolpyruvate. 2-Phospho-D-glycerate <=> Phosphoenolpyruvate + H2O (R00658, EC 4.2.1.11). Catalysed by enolase 1/2/3: eno (METH_10790).
10. Phosphoenolpyruvate => Pyruvate. ATP + Pyruvate <=> ADP + Phosphoenolpyruvate (R00200, EC 2.7.1.40). Catalysed by pyruvate kinase: METH_02385.

Reaction sequence 2:
1. Oxaloacetate => Phosphoenolpyruvate. ATP + Oxaloacetate <=> ADP + Phosphoenolpyruvate + CO2 (R00341, EC 4.1.1.49). Catalysed by phosphoenolpyruvate carboxykinase (ATP): METH_00840.
2. Phosphoenolpyruvate <=> 2-Phospho-D-glycerate. Reaction R00658 (eno), as in step 9 of reaction sequence 1.
3. 2-Phospho-D-glycerate <=> 3-Phospho-D-glycerate. Reaction R01518 (METH_18775), as in step 8 of reaction sequence 1.
4. 3-Phospho-D-glycerate <=> 3-Phospho-D-glyceroyl phosphate. Reaction R01512 (pgk), as in step 7 of reaction sequence 1.
5. 3-Phospho-D-glyceroyl phosphate <=> D-Glyceraldehyde 3-phosphate. Reaction R01061 (gapA, METH_14070), as in step 6 of reaction sequence 1.
6. D-Glyceraldehyde 3-phosphate <=> Glycerone phosphate. Reaction R01015 (METH_11655), as in step 5 of reaction sequence 1.
7. Glycerone phosphate + D-Glyceraldehyde 3-phosphate <=> D-Fructose 1,6-bisphosphate. Reaction R01068 (METH_05485), as in step 4 of reaction sequence 1.
8. D-Fructose 1,6-bisphosphate => D-Fructose 6-phosphate. D-Fructose 1,6-bisphosphate + H2O <=> D-Fructose 6-phosphate + Orthophosphate (R00762, EC 3.1.3.11). Catalysed by fructose-1,6-bisphosphatase II / sedoheptulose-1,7-bisphosphatase: glpX (METH_13205).

Reaction sequence 3:
1. Pyruvate + Thiamin diphosphate => 2-(alpha-Hydroxyethyl)thiamine diphosphate. Pyruvate + Thiamin diphosphate <=> 2-(alpha-Hydroxyethyl)thiamine diphosphate + CO2 (R00014, EC 1.2.4.1). Catalysed by pyruvate dehydrogenase E1 component subunit alpha: METH_09245; pyruvate dehydrogenase E1 component subunit beta: METH_09250; pyruvate dehydrogenase E1 component: METH_16770.
2. 2-(alpha-Hydroxyethyl)thiamine diphosphate + Enzyme N6-(lipoyl)lysine <=> [Dihydrolipoyllysine-residue acetyltransferase] S-acetyldihydrolipoyllysine + Thiamin diphosphate (R03270, EC 1.2.4.1). Catalysed by pyruvate dehydrogenase E1 component subunit alpha: METH_09245; pyruvate dehydrogenase E1 component subunit beta: METH_09250; pyruvate dehydrogenase E1 component: METH_16770.
3. [Dihydrolipoyllysine-residue acetyltransferase] S-acetyldihydrolipoyllysine <=> Acetyl-CoA + Enzyme N6-(dihydrolipoyl)lysine. Acetyl-CoA + Enzyme N6-(dihydrolipoyl)lysine <=> CoA + [Dihydrolipoyllysine-residue acetyltransferase] S-acetyldihydrolipoyllysine (R02569, EC 2.3.1.12). Catalysed by pyruvate dehydrogenase E2 component (dihydrolipoyllysine-residue acetyltransferase): METH_09255, METH_23125.
* Alternative to steps 1-3: Pyruvate => Acetyl-CoA. Pyruvate + CoA + NAD+ <=> Acetyl-CoA + CO2 + NADH + H+ (R00209, EC 1.2.1.104). Catalysed by pyruvate dehydrogenase E1 component subunit alpha: METH_09245; pyruvate dehydrogenase E1 component subunit beta: METH_09250; pyruvate dehydrogenase E1 component: METH_16770; dihydrolipoyl dehydrogenase: METH_03255, METH_09160, METH_14605, METH_21160; pyruvate dehydrogenase E2 component (dihydrolipoyllysine-residue acetyltransferase): METH_09255, METH_23125.
4. Enzyme N6-(dihydrolipoyl)lysine <=> Enzyme N6-(lipoyl)lysine. Enzyme N6-(dihydrolipoyl)lysine + NAD+ <=> Enzyme N6-(lipoyl)lysine + NADH + H+ (R07618, EC 1.8.1.4). Catalysed by dihydrolipoyl dehydrogenase: METH_03255, METH_09160, METH_14605, METH_21160.

Further reactions:
* beta-D-Glucose => beta-D-Glucose 6-phosphate. ATP + beta-D-Glucose <=> ADP + beta-D-Glucose 6-phosphate (R01600, EC 2.7.1.2). Catalysed by glucokinase: METH_14100.
* alpha-D-Glucose 6-phosphate <=> beta-D-Glucose 6-phosphate (R02739, EC 5.3.1.9). Catalysed by glucose-6-phosphate isomerase: METH_09685, METH_16235.
* alpha-D-Glucose 6-phosphate <=> beta-D-Fructose 6-phosphate (R02740, EC 5.3.1.9). Catalysed by glucose-6-phosphate isomerase: METH_09685, METH_16235.
* Pyruvate <=> Phosphoenolpyruvate. ATP + Pyruvate + H2O <=> AMP + Phosphoenolpyruvate + Orthophosphate (R00199, EC 2.7.9.2). Catalysed by pyruvate, water dikinase: METH_23155.
* Pyruvate <=> Phosphoenolpyruvate. ATP + Pyruvate + Orthophosphate <=> AMP + Phosphoenolpyruvate + Diphosphate (R00206, EC 2.7.9.1). Catalysed by pyruvate, orthophosphate dikinase: METH_13575.
* Acetate => Acetyl-CoA. ATP + Acetate + CoA <=> AMP + Diphosphate + Acetyl-CoA (R00235, EC 6.2.1.1). Catalysed by acetyl-CoA synthetase: METH_07710, METH_12200, METH_23135.
* Acetaldehyde <=> Acetate. Acetaldehyde + NAD+ + H2O <=> Acetate + NADH + H+ (R00710, EC 1.2.1.3). Catalysed by aldehyde dehydrogenase (NAD+): METH_00090, METH_00140, METH_03860, METH_19010, METH_21530, METH_21615.
* Ethanol <=> Acetaldehyde. Ethanol + NAD+ <=> Acetaldehyde + NADH + H+ (R00754, EC 1.1.1.1). Catalysed by S-(hydroxymethyl)glutathione dehydrogenase / alcohol dehydrogenase: METH_02120, METH_14485.
* D-Glucose 1-phosphate <=> alpha-D-Glucose 6-phosphate (R00959, EC 5.4.2.2). Catalysed by phosphomannomutase / phosphoglucomutase: METH_05200.

This pathway is Glycolysis / Gluconeogenesis - Leisingera methylohalidivorans.
KEGG pathway lmd00010
Class: Metabolism > Carbohydrate metabolism

Modules complete in this genome:
* Glycolysis, core module involving three-carbon compounds (M00002)
* Gluconeogenesis, oxaloacetate => fructose-6P (M00003)
* Glycolysis (Embden-Meyerhof pathway), glucose => pyruvate (M00001)
* Pyruvate oxidation, pyruvate => acetyl-CoA (M00307)
